S-adenosyl-L-methionine biosynthesis in Lentzea waywayandensis

Class: Amino-acid biosynthesis. Proteins placed by automatic annotation (unreviewed entries).

Sub-pathway: S-adenosyl-L-methionine from L-methionine
Step 1 of 1: methionine adenosyltransferase (EC 2.5.1.6). Genes: metK (SAMN04488564_101486, A0A1I6CWZ0)
  L-methionine + ATP + H2O = S-adenosyl-L-methionine + phosphate + diphosphate [RHEA:21080]
